MapMan bin: Coenzyme metabolism > iron-sulfur cluster assembly machinery > mitochondrial ISC system > assembly phase
Species: Utricularia gibba
Database: MapMan bin assignment (PLAZA 5.0)
Identifier: 7.11.2.1
Parent bin: Coenzyme metabolism > iron-sulfur cluster assembly machinery > mitochondrial ISC system
Child terms with annotated genes: Coenzyme metabolism > iron-sulfur cluster assembly machinery > mitochondrial ISC system > assembly phase > scaffold protein (ISU) (2); Coenzyme metabolism > iron-sulfur cluster assembly machinery > mitochondrial ISC system > assembly phase > frataxin (1); Coenzyme metabolism > iron-sulfur cluster assembly machinery > mitochondrial ISC system > assembly phase > assembly factor (ISD11) (1); Coenzyme metabolism > iron-sulfur cluster assembly machinery > mitochondrial ISC system > assembly phase > adrenodoxin (1); Coenzyme metabolism > iron-sulfur cluster assembly machinery > mitochondrial ISC system > assembly phase > adrenodoxin oxidoreductase (1)

Coenzyme metabolism > iron-sulfur cluster assembly machinery > mitochondrial ISC system > assembly phase > scaffold protein (ISU) (2):
unitig_26.g8801, unitig_750.g28469

Coenzyme metabolism > iron-sulfur cluster assembly machinery > mitochondrial ISC system > assembly phase > frataxin (1):
- unitig_749.g13948

Coenzyme metabolism > iron-sulfur cluster assembly machinery > mitochondrial ISC system > assembly phase > assembly factor (ISD11) (1):
- unitig_37.g12784

Coenzyme metabolism > iron-sulfur cluster assembly machinery > mitochondrial ISC system > assembly phase > adrenodoxin (1):
unitig_749.g14350

Coenzyme metabolism > iron-sulfur cluster assembly machinery > mitochondrial ISC system > assembly phase > adrenodoxin oxidoreductase (1):
unitig_0.g799
